A KEGG organism pathway
Organism: Anopheles coluzzii (Eukaryotes > Animals > Insects > Diptera)
Projected from a reference pathway through KEGG orthologs, so not all of it need apply to this organism.

[Reactions]
  Phosphatidylcholine <=> Arachidonate. Phosphatidylcholine + H2O <=> 1-Acyl-sn-glycero-3-phosphocholine + Arachidonate (R01317, EC 3.1.1.4). Catalysed by secretory phospholipase A2: 120958968, 120947803, 120947804, 120948004, GIIIspla2 (120955998), GXIVsPLA2 (120956804); calcium-independent phospholipase A2: iPLA2-VIA (120948318).
  Prostaglandin F2alpha => 15-Keto-prostaglandin F2alpha. Prostaglandin F2alpha + NAD+ <=> 15-Keto-prostaglandin F2alpha + NADH + H+ (R02683, EC 1.1.1.141). Catalysed by 15-hydroxyprostaglandin dehydrogenase (NAD): 120952419, 120953310.
  Prostaglandin H2 <=> Prostaglandin E2 (R02265, EC 5.3.99.3). Catalysed by microsomal prostaglandin-E synthase 2: Su(P) (120953799); cytosolic prostaglandin-E synthase: p23 (120955686).
  Prostaglandin E2 => (5Z,13E)-11alpha-Hydroxy-9,15-dioxoprost-5,13-dienoate. Prostaglandin E2 + NAD+ <=> (5Z,13E)-11alpha-Hydroxy-9,15-dioxoprost-5,13-dienoate + NADH + H+ (R02580, EC 1.1.1.141). Catalysed by 15-hydroxyprostaglandin dehydrogenase (NAD): 120952419, 120953310.
  (5Z,13E)-11alpha-Hydroxy-9,15-dioxoprost-5,13-dienoate => (5Z)-11alpha-Hydroxy-9,15-dioxoprostanoate. (5Z)-11alpha-Hydroxy-9,15-dioxoprostanoate + NAD+ <=> (5Z,13E)-11alpha-Hydroxy-9,15-dioxoprost-5,13-dienoate + NADH + H+ (R04556, EC 1.3.1.48). Catalysed by prostaglandin reductase 1: 120954718, 120955697, 120956652, 120956766.
  (5Z,13E)-11alpha-Hydroxy-9,15-dioxoprost-5,13-dienoate => (5Z)-11alpha-Hydroxy-9,15-dioxoprostanoate. (5Z)-11alpha-Hydroxy-9,15-dioxoprostanoate + NADP+ <=> (5Z,13E)-11alpha-Hydroxy-9,15-dioxoprost-5,13-dienoate + NADPH + H+ (R04557, EC 1.3.1.48). Catalysed by prostaglandin reductase 1: 120954718, 120955697, 120956652, 120956766.
  Prostaglandin H2 <=> Prostaglandin D2 (R02266, EC 5.3.99.2). Catalysed by prostaglandin-H2 D-isomerase / glutathione transferase: GstS1 (120956136).
  15(S)-HPETE => (15S)-15-Hydroxy-5,8,11-cis-13-trans-eicosatetraenoate. 2 Glutathione + 15(S)-HPETE <=> Glutathione disulfide + (15S)-15-Hydroxy-5,8,11-cis-13-trans-eicosatetraenoate + H2O (R07035, EC 1.11.1.12). Catalysed by phospholipid-hydroperoxide glutathione peroxidase: 120952681.
  Leukotriene A4 => Leukotriene B4. Leukotriene A4 + H2O <=> Leukotriene B4 (R03057, EC 3.3.2.6). Catalysed by leukotriene-A4 hydrolase: 120955888.
  Leukotriene B4 => 12-Keto-leukotriene B4. Leukotriene B4 + NAD+ <=> 12-Keto-leukotriene B4 + H+ + NADH (R03863, EC 1.3.1.48). Catalysed by prostaglandin reductase 1: 120954718, 120955697, 120956652, 120956766.
  Leukotriene B4 => 12-Keto-leukotriene B4. Leukotriene B4 + NADP+ <=> 12-Keto-leukotriene B4 + H+ + NADPH (R03864, EC 1.3.1.48). Catalysed by prostaglandin reductase 1: 120954718, 120955697, 120956652, 120956766.
  Leukotriene C4 => Leukotriene D4. Leukotriene C4 + H2O <=> Leukotriene D4 + L-Glutamate (R09875, EC 3.4.19.14). Catalysed by gamma-glutamyltranspeptidase / glutathione hydrolase / leukotriene-C4 hydrolase: 120953355, 120954591, 120954617.
  5(S)-HPETE => 5(S)-HETE. 2 Glutathione + 5(S)-HPETE <=> Glutathione disulfide + 5(S)-HETE + H2O (R07034, EC 1.11.1.12). Catalysed by phospholipid-hydroperoxide glutathione peroxidase: 120952681.
  12(S)-HPETE => 12(S)-HETE. 2 Glutathione + 12(S)-HPETE <=> Glutathione disulfide + 12(S)-HETE + H2O (R13043, EC 1.11.1.12). Catalysed by phospholipid-hydroperoxide glutathione peroxidase: 120952681.

[Compounds on the reference map, across all species]
Phosphatidylcholine; Arachidonate; Prostaglandin H2; Prostaglandin E2; Prostaglandin F2alpha; Prostaglandin D2; Leukotriene A4; Prostaglandin I2; Leukotriene B4; Leukotriene C4; Thromboxane A2; 20-Hydroxyleukotriene E4; 15-OxoETE; (5Z)-11alpha-Hydroxy-9,15-dioxoprostanoate; (5Z,13E)-11alpha-Hydroxy-9,15-dioxoprost-5,13-dienoate; (15S)-15-Hydroxy-5,8,11-cis-13-trans-eicosatetraenoate; (5Z,13E)-9alpha-Hydroxy-11,15-dioxoprosta-5,13-dienoate; 5(S)-HETE; 8(R)-HPETE; (5Z,13E)-6,9alpha-Epoxy-11alpha-hydroxy-15-oxoprosta-5,13-dienoate; 20-OH-Leukotriene B4; 5(S)-HPETE; 12-Keto-leukotriene B4; 20-COOH-Leukotriene B4; Leukotriene D4; Leukotriene E4; Prostaglandin A2; Prostaglandin B2; Prostaglandin C2; Prostaglandin G2; Prostaglandin J2; Delta-12-Prostaglandin J2; 11-epi-Prostaglandin F2alpha; 15-Keto-prostaglandin F2alpha; 6-Keto-prostaglandin F1alpha; 6-Keto-prostaglandin E1; Thromboxane B2; 11-Dehydro-thromboxane B2; 12(S)-HPETE; 15(S)-HPETE; Lipoxin A4; Lipoxin B4; Leukotriene F4; 9,11,15-Trihydroxy-prosta-5,13-dien-1-oic acid; 15-Deoxy-Delta12,14-PGJ2; 5-OxoETE; 20-HETE; 19(S)-HETE; 5,6-EET; 8,9-EET; 11,12-EET; 14,15-EET; 5,6-DHET; 8,9-DHET; 11,12-DHET; 14,15-DHET; 8(S)-HETE; 12(S)-HETE; 16(R)-HETE; 9(S)-HETE; 11(R)-HETE; 15H-11,12-EETA; 11,12,15-THETA; 2,3-Dinor-8-iso prostaglandin F2alpha; 2,3-Dinor-8-iso prostaglandin F1alpha; 12-OxoETE; Hepoxilin A3; Trioxilin A3; Hepoxilin B3; Trioxilin B3; 12(R)-HPETE; 11H-14,15-EETA; 11,14,15-THETA; 5,6-Epoxytetraene; 11(R)-HPETE; 9(S)-HPETE; 12(R)-HETE; 8(S)-HPETE; 8(R)-HETE

Name of this pathway: Arachidonic acid metabolism - Anopheles coluzzii
KEGG pathway acoz00590
Class: Metabolism > Lipid metabolism
